Biotin biosynthesis in Pseudidiomarina aestuarii

Class: Cofactor biosynthesis. Proteins placed by automatic annotation (unreviewed entries).

Sub-pathway: 7,8-diaminononanoate from 8-amino-7-oxononanoate (SAM route)
Step 1 of 1: adenosylmethionine--8-amino-7-oxononanoate transaminase (EC 2.6.1.62). Genes: bioA (CWE22_02760, A0A7Z7ETK8)
  (8S)-8-amino-7-oxononanoate + S-adenosyl-L-methionine = S-adenosyl-4-methylsulfanyl-2-oxobutanoate + (7R,8S)-7,8-diammoniononanoate [RHEA:16861]

Sub-pathway: biotin from 7,8-diaminononanoate
Step 1 of 2: dethiobiotin synthase (EC 6.3.3.3). Genes: bioD (CWE22_02740, A0A7Z7ETI7)
  (7R,8S)-7,8-diammoniononanoate + CO2 + ATP = (4R,5S)-dethiobiotin + ADP + phosphate + 3 H(+) [RHEA:15805]
Step 2 of 2: biotin synthase (EC 2.8.1.6). Genes: bioB (CWE22_02755, A0A7Z7ETS2)
  (4R,5S)-dethiobiotin + (sulfur carrier)-SH + 2 reduced [2Fe-2S]-[ferredoxin] + 2 S-adenosyl-L-methionine = (sulfur carrier)-H + biotin + 2 5'-deoxyadenosine + 2 L-methionine + 2 oxidized [2Fe-2S]-[ferredoxin] [RHEA:22060]

Not placed at a step:
Member: pimeloyl-[acyl-carrier protein] methyl ester esterase (EC 3.1.1.85). Genes: bioH (CWE22_07150, A0A7Z7EUA3)
  6-carboxyhexanoyl-[ACP] methyl ester + H2O = 6-carboxyhexanoyl-[ACP] + methanol + H(+) [RHEA:42700]
